Organism: Gracilibacillus oryzae. Proteins placed by automatic annotation (unreviewed entries).

Sub-pathway: 1-deoxy-D-xylulose 5-phosphate from D-glyceraldehyde 3-phosphate and pyruvate
Step 1 of 1: 1-deoxy-D-xylulose-5-phosphate synthase (EC 2.2.1.7). Genes: dxs (F9U64_16225, A0A7C8GRG9)
  D-glyceraldehyde 3-phosphate + pyruvate + H(+) = 1-deoxy-D-xylulose 5-phosphate + CO2 [RHEA:12605]

Pathway: 1-deoxy-D-xylulose 5-phosphate biosynthesis (metabolic intermediate biosynthesis) in Gracilibacillus oryzae.
